One subsystem of EMBL GEMs Lactobacillus kullabergensis Biut2, a genome-scale metabolic model of Lactobacillus kullabergensis Biut2: 3 reactions and 1 gene.
The model file names no subsystems; reactions are grouped by the subsystem or pathway that their identifiers have in BiGG, VMH, KEGG or MetaCyc, so a group may be only a fragment of its pathway.

- H2O + NMN → Phosphate + N Ribosylnicotinamide C11H15N2O5 in the cytosol. Nicotinamide ribonucleotide phosphohydrolase (EC 3.1.3.5), encoded by WP_045927663.1.
- ATP + Nicotinate D-ribonucleoside → ADP + H+ + Nicotinate D-ribonucleotide in the cytosol. Nicotinate D-ribonucleotide synthase (ATP) (EC 2.7.1.173), encoded by WP_045927663.1.
- H2O + Nicotinate D-ribonucleotide → Phosphate + Nicotinate D-ribonucleoside in the cytosol. 5'-nucleotidase (EC 3.1.3.5), no gene assigned.

Subsystem: NAD Metabolism